Polypeptide chain elongation in Geodermatophilus poikilotrophus

Class: Protein biosynthesis. Proteins placed by automatic annotation (unreviewed entries).

Other members. Genes: efp (SAMN04488546_1029, A0A1I0AYR5)
